D-alanine biosynthesis in Providencia rustigianii DSM 4541

Class: Amino-acid biosynthesis. Proteins placed by automatic annotation (unreviewed entries).

Sub-pathway: D-alanine from L-alanine
Step 1 of 1: alanine racemase (EC 5.1.1.1). Genes: alr (PROVRUST_04787, D1NYG8), alr (PROVRUST_07971, D1P6V1)
  L-alanine = D-alanine [RHEA:20249]
